Lipid IV(A) biosynthesis in Spirosoma foliorum

Class: Glycolipid biosynthesis. Proteins placed by automatic annotation (unreviewed entries).

Sub-pathway: lipid IV(A) from (3R)-3-hydroxytetradecanoyl-[acyl-carrier-protein] and UDP-N-acetyl-alpha-D-glucosamine
Step 2 of 6: UDP-3-O-acyl-N-acetylglucosamine deacetylase (EC 3.5.1.108); 3-hydroxyacyl-[acyl-carrier-protein] dehydratase (EC 4.2.1.59). Genes: lpxC (H3H32_23885, A0A7G5GQ58)
  a UDP-3-O-[(3R)-3-hydroxyacyl]-N-acetyl-alpha-D-glucosamine + H2O = a UDP-3-O-[(3R)-3-hydroxyacyl]-alpha-D-glucosamine + acetate [RHEA:67816]
  a (3R)-hydroxyacyl-[ACP] = a (2E)-enoyl-[ACP] + H2O [RHEA:13097]
Step 6 of 6: tetraacyldisaccharide 4'-kinase (EC 2.7.1.130). Genes: lpxK (H3H32_12310, A0A7G5H3B7)
  a lipid A disaccharide + ATP = a lipid IVA + ADP + H(+) [RHEA:67840]
